IMP biosynthesis via de novo pathway in Saccharobesus litoralis

Class: Purine metabolism. Proteins placed by automatic annotation (unreviewed entries).

Sub-pathway: IMP from 5-formamido-1-(5-phospho-D-ribosyl)imidazole-4-carboxamide
Step 1 of 1: IMP cyclohydrolase (EC 3.5.4.10); phosphoribosylaminoimidazolecarboxamide formyltransferase (EC 2.1.2.3). Genes: purH (C2869_09810, A0A2S0VR61)
  IMP + H2O = 5-formamido-1-(5-phospho-D-ribosyl)imidazole-4-carboxamide [RHEA:18445]
  (6R)-10-formyltetrahydrofolate + 5-amino-1-(5-phospho-beta-D-ribosyl)imidazole-4-carboxamide = 5-formamido-1-(5-phospho-D-ribosyl)imidazole-4-carboxamide + (6S)-5,6,7,8-tetrahydrofolate [RHEA:22192]

Sub-pathway: N(1)-(5-phospho-D-ribosyl)glycinamide from 5-phospho-alpha-D-ribose 1-diphosphate
Step 1 of 2: amidophosphoribosyltransferase (EC 2.4.2.14). Genes: purF (C2869_13870, A0A2S0VTC5)
  5-phospho-beta-D-ribosylamine + L-glutamate + diphosphate = 5-phospho-alpha-D-ribose 1-diphosphate + L-glutamine + H2O [RHEA:14905]
Step 2 of 2: phosphoribosylamine--glycine ligase (EC 6.3.4.13). Genes: purD (C2869_09800, A0A2S0VR63)
  5-phospho-beta-D-ribosylamine + glycine + ATP = N(1)-(5-phospho-beta-D-ribosyl)glycinamide + ADP + phosphate + H(+) [RHEA:17453]

Sub-pathway: N(2)-formyl-N(1)-(5-phospho-D-ribosyl)glycinamide from N(1)-(5-phospho-D-ribosyl)glycinamide (10-formyl THF route)
Step 1 of 1: phosphoribosylglycinamide formyltransferase 1 (EC 2.1.2.2). Genes: purN (C2869_15405, A0A2S0VUG7)
  N(1)-(5-phospho-beta-D-ribosyl)glycinamide + (6R)-10-formyltetrahydrofolate = N(2)-formyl-N(1)-(5-phospho-beta-D-ribosyl)glycinamide + (6S)-5,6,7,8-tetrahydrofolate + H(+) [RHEA:15053]

Sub-pathway: 5-amino-1-(5-phospho-D-ribosyl)imidazole from N(2)-formyl-N(1)-(5-phospho-D-ribosyl)glycinamide
Step 1 of 2: phosphoribosylformylglycinamidine synthase (EC 6.3.5.3). Genes: purL (C2869_19420, A0A2S0VW87)
  N(2)-formyl-N(1)-(5-phospho-beta-D-ribosyl)glycinamide + L-glutamine + ATP + H2O = 2-formamido-N(1)-(5-O-phospho-beta-D-ribosyl)acetamidine + L-glutamate + ADP + phosphate + H(+) [RHEA:17129]
Step 2 of 2: phosphoribosylformylglycinamidine cyclo-ligase (EC 6.3.3.1). Genes: purM (C2869_15400, A0A2S0VU53)
  2-formamido-N(1)-(5-O-phospho-beta-D-ribosyl)acetamidine + ATP = 5-amino-1-(5-phospho-beta-D-ribosyl)imidazole + ADP + phosphate + H(+) [RHEA:23032]

Sub-pathway: 5-amino-1-(5-phospho-D-ribosyl)imidazole-4-carboxylate from 5-amino-1-(5-phospho-D-ribosyl)imidazole (N5-CAIR route)
Step 1 of 2: 5-(carboxyamino)imidazole ribonucleotide synthase (EC 6.3.4.18). Genes: purK (C2869_09265, A0A2S0VQW3)
  5-amino-1-(5-phospho-beta-D-ribosyl)imidazole + hydrogencarbonate + ATP = 5-carboxyamino-1-(5-phospho-D-ribosyl)imidazole + ADP + phosphate + 2 H(+) [RHEA:19317]
Step 2 of 2: 5-(carboxyamino)imidazole ribonucleotide mutase (EC 5.4.99.18). Genes: purE (C2869_09260, A0A2S0VQW0)
  5-carboxyamino-1-(5-phospho-D-ribosyl)imidazole + H(+) = 5-amino-1-(5-phospho-D-ribosyl)imidazole-4-carboxylate [RHEA:13193]

Sub-pathway: 5-amino-1-(5-phospho-D-ribosyl)imidazole-4-carboxamide from 5-amino-1-(5-phospho-D-ribosyl)imidazole-4-carboxylate
Step 1 of 2: phosphoribosylaminoimidazolesuccinocarboxamide synthase (EC 6.3.2.6). Genes: purC (C2869_01620, A0A2S0VM76)
  5-amino-1-(5-phospho-D-ribosyl)imidazole-4-carboxylate + L-aspartate + ATP = (2S)-2-[5-amino-1-(5-phospho-beta-D-ribosyl)imidazole-4-carboxamido]succinate + ADP + phosphate + 2 H(+) [RHEA:22628]
Step 2 of 2: adenylosuccinate lyase (EC 4.3.2.2). Genes: C2869_13125 (A0A2S0VT10)
  (2S)-2-[5-amino-1-(5-phospho-beta-D-ribosyl)imidazole-4-carboxamido]succinate = 5-amino-1-(5-phospho-beta-D-ribosyl)imidazole-4-carboxamide + fumarate [RHEA:23920]
  N(6)-(1,2-dicarboxyethyl)-AMP = fumarate + AMP [RHEA:16853]

Sub-pathway: formate from 10-formyl-5,6,7,8-tetrahydrofolate
Step 1 of 1: formyltetrahydrofolate deformylase (EC 3.5.1.10). Genes: purU (C2869_18905, A0A2S0VW64)
  (6R)-10-formyltetrahydrofolate + H2O = (6S)-5,6,7,8-tetrahydrofolate + formate + H(+) [RHEA:19833]
